7-cyano-7-deazaguanine biosynthesis in Bacillus velezensis FZB42

Class: Purine metabolism. Proteins placed by automatic annotation (unreviewed entries).

Member: 6-carboxytetrahydropterin synthase (EC 4.1.2.50). Genes: queD (RBAM_013500, A7Z3Y7)
  7,8-dihydroneopterin 3'-triphosphate + H2O = 6-carboxy-5,6,7,8-tetrahydropterin + triphosphate + acetaldehyde + 2 H(+) [RHEA:27966]
Member: 7-carboxy-7-deazaguanine synthase (EC 4.3.99.3). Genes: queE (RBAM_013510, A7Z3Y8)
  6-carboxy-5,6,7,8-tetrahydropterin + H(+) = 7-carboxy-7-carbaguanine + NH4(+) [RHEA:27974]
